Pyrimidine synthesis in Pseudoramibacter alactolyticus ATCC 23263
Subsystem of AGORA2 Pseudoramibacter alactolyticus ATCC 23263, a genome-scale metabolic model of Pseudoramibacter alactolyticus ATCC 23263, version 2.01. It holds 9 reactions and 13 genes.
Reactions are grouped by the subsystem they have in other AGORA2 strains.

reaction | equation | compartment | EC | gene rule | PMID
CBPS: Carbamoyl-Phosphate Synthase (Glutamine-Hydrolysing) | 2 ATP + L-glutamine + H2O + Bicarbonate → 2 ADP + Carbamoyl phosphate + L-glutamate + 2 H+ + phosphate | cytoplasm | 6.3.5.5 | 887929.3.1825_4.peg or 887929.3.1826_1.peg | -
ASPCT: aspartate carbamoyltransferase | L-aspartate + Carbamoyl phosphate → N-Carbamoyl-L-aspartate + H+ + phosphate | cytoplasm | 2.1.3.2 | 887929.3.1802_5.peg | -
DHORTS: Dihydroorotase | (S)-dihydroorotate + H2O ⇌ N-Carbamoyl-L-aspartate + H+ | cytoplasm | 3.5.2.3 | 887929.3.1804_6.peg | -
CTPS2: CTP Synthase (Glutamine) | ATP + L-glutamine + H2O + UTP → ADP + CTP + L-glutamate + 2 H+ + phosphate | cytoplasm | 6.3.4.2 | 887929.3.1509_19.peg | -
DHORDfum: Fumarate dependent DHORD | (S)-dihydroorotate + Fumarate → Orotate + Succinate | cytoplasm | 1.3.98.1 | 887929.3.1806_8.peg or 887929.3.1807_9.peg | -
OROTPT: Orotidine-5-phosphate pyrophosphate phosphoribosyltransferase | Orotate + 5-Phospho-alpha-D-ribose 1-diphosphate → Orotidine 5-phosphate + Diphosphate | cytoplasm | 2.4.2.10 | 887929.3.585_13.peg | -
OMPDC: Orotidine-5-Phosphate Decarboxylase | H+ + Orotidine 5-phosphate → CO2 + UMP | cytoplasm | 4.1.1.23 | 887929.3.1805_14.peg | -
TMDK2: thymidine kinase GTPThymidine | GTP + Thymidine → dTMP + GDP + H+ | cytoplasm | 2.7.1.21 | - | -
YUMPS: yUMP synthetase | alpha-D-Ribose 5-phosphate + uracil ⇌ H2O + Pseudouridine 5-phosphate | cytoplasm | 4.2.1.70 | (g.3589.peg.2378 and g.3589.peg.689) or unknown genes and g.3589.peg.1321 and g.3589.peg.1380 and unknown gene) | -